A KEGG organism pathway
Organism: Yoonia rhodophyticola (Prokaryotes > Bacteria > Alphaproteobacteria > Yoonia)
The steps and any description are KEGG's general ones. This genome's genes are matched to them by orthology.
Only part of this genome's gene assignments is listed here.

## Reactions
  L-Arabinonate <=> 2-Dehydro-3-deoxy-L-arabinonate. L-Arabinonate <=> 2-Dehydro-3-deoxy-L-arabinonate + H2O (R02522, EC 4.2.1.25). Catalysed by L-arabonate dehydrase: araD (AABB31_03290).

Name of this pathway: Ascorbate and aldarate metabolism - Yoonia rhodophyticola
KEGG pathway yrh00053
Class: Metabolism > Carbohydrate metabolism
